One subsystem of EMBL GEMs Roseospirillum parvum 930I, a genome-scale metabolic model of Roseospirillum parvum 930I: 3 reactions and 2 genes.
The model file names no subsystems; reactions are grouped by the subsystem or pathway that their identifiers have in BiGG, VMH, KEGG or MetaCyc, so a group may be only a fragment of its pathway.

- 5-Carboxymethyl-2-hydroxymuconate -> 5-Carboxy-2-oxohept-3-enedioate in the cytosol. 5 carboxymethyl 2 hydroxymuconate delta isomerase (EC 5.3.3.10), no gene assigned.
- 2-Hydroxyhepta-2-4-dienedioate <-> 2-Oxohept-3-ene-1,7-dioate in the cytosol. 2-hydroxyhepta-2,4-diene-1,7-dioate isomerase, encoded by WP_092615617.1 or WP_092621062.1.
- H2O + 2-Oxohept-3-ene-1,7-dioate -> 2,4-Dihydroxyhept-2-enedioate in the cytosol. 2-oxo-hept-3-ene-1,7-dioate hydratase (EC 4.2.1.-), no gene assigned.

Genes: WP_092615617.1, WP_092621062.1

Subsystem: Tyrosine metabolism